One subsystem of EMBL GEMs Francisella halioticida DSM 23729, a genome-scale metabolic model of Francisella halioticida DSM 23729: 16 reactions and 6 genes.
The model file names no subsystems; reactions are grouped by the subsystem or pathway that their identifiers have in BiGG, VMH, KEGG or MetaCyc, so a group may be only a fragment of its pathway.

1. Lysine oxygenase, EC 1.13.12.2
   L-Lysine + O2 → CO2 + H+ + H2O + 5-Aminopentanamide  (cytosol)

2. APENTAMAH, EC 3.5.1.30
   H2O + 5-Aminopentanamide → 5-Aminopentanoate + Ammonia  (cytosol)

3. 5-aminopentanoate:2-oxoglutarate aminotransferase, EC 2.6.1.48
   2-Oxoglutarate + 5-Aminopentanoate ⇌ L-Glutamate + 5-Oxopentanoate  (cytosol)

4. 2 aminoadipate transaminase, EC 2.6.1.39
   L-Glutamate + 2 Oxoadipate ⇌ 2-Oxoglutarate + L 2 Aminoadipate  (cytosol)

5. Glutarate-semialdehyde:NAD+ oxidoreductase, EC 1.2.1.20
   H2O + NAD+ + 5-Oxopentanoate → 2 H+ + NADH + Glutarate  (cytosol)
   Genes: WP_088771704.1 or WP_088772949.1

6. Glutaryl-CoA synthetase, EC 6.2.1.6
   ATP + CoA + Glutarate → ADP + Phosphate + Glutaryl-CoA  (cytosol)
   Genes: WP_088772619.1

7. Glutaryl-CoA dehydrogenase (citosol), EC 1.3.99.7
   FAD + H+ + Glutaryl-CoA → Crotonoyl-CoA + CO2 + FADH2  (cytosol)

8. Lysine racemase, EC 5.1.1.9
   L-Lysine ⇌ D-Lysine  (cytosol)

9. D Lysinepyruvate aminotransferase
   Pyruvate + D-Lysine ⇌ D-Alanine + 6-Amino-2-oxohexanoate  (cytosol)

10. PPD2CSPp spontaneous cyclization reaction
   6-Amino-2-oxohexanoate ⇌ H2O + Delta1-Piperideine-2-carboxylate  (cytosol)

11. L PipecolateNADP 2 oxidoreductase, EC 1.5.1.21
   H+ + NADPH + Delta1-Piperideine-2-carboxylate → NADP+ + L-Pipecolate  (cytosol)

12. L Pipecolateoxygen 1 6 oxidoreductase, EC 1.5.3.7
   O2 + L-Pipecolate → H+ + Hydrogen peroxide + 2,3,4,5-Tetrahydropyridine-2-carboxylate  (cytosol)

13. AAPSAS, EC 1.2.1.31, 1.4.1.18
   H+ + H2O + 2,3,4,5-Tetrahydropyridine-2-carboxylate ⇌ L 2 Aminoadipate 6 semialdehyde  (cytosol)

14. L-aminoadipate-semialdehyde dehydrogenase (NADH), EC 1.2.1.31
   H2O + NAD+ + L 2 Aminoadipate 6 semialdehyde → 2 H+ + NADH + L 2 Aminoadipate  (cytosol)
   Genes: WP_088772329.1

15. 2 Oxoadipatelipoamde 2 oxidoreductase decarboxylating and acceptor succinylating, EC 1.2.4.2
   H+ + 2 Oxoadipate + Lipoamide → CO2 + S-Glutaryldihydrolipoamide  (cytosol)
   Genes: WP_088773255.1

16. Glutaryl CoAdihydrolipoamide S succinyltransferase, EC 2.3.1.61
   CoA + S-Glutaryldihydrolipoamide → Dihydrolipoamide + Glutaryl-CoA  (cytosol)
   Genes: WP_088773256.1

Genes: WP_088772329.1, WP_088772619.1, WP_088773256.1, WP_088773255.1, WP_088771704.1, WP_088772949.1

Subsystem: Lysine metabolism